Exchange and demand reactions in Prochlorococcus marinus str AS9601
Subsystem of EMBL GEMs Prochlorococcus marinus str AS9601, a genome-scale metabolic model of Prochlorococcus marinus str AS9601. It holds 85 reactions.

Boundary reactions, extracellular space, both ways: (S)-Propane-1,2-diol; D-Glucose; H2O; Meso-2,6-Diaminoheptanedioate; H+; Bicarbonate; 4-Hydroxy-L-threonine; Chloride; 5-Dehydro-D-gluconate; 5-Methylthio-D-ribose; Acetaldehyde; Acetate; Phosphate; Ammonium; D-Alanyl-D-alanine; L-Asparagine; D-Alanine; L-Threonine; L-Arginine; Allantoin; AMP; Cys-Gly; D Arabinose; Fe3+; L-Lysine; Ornithine; Potassium; Benzoate; Calcium; 1,5-Diaminopentane; Citrate; Magnesium; Mn2+; Co2+; Zinc; Succinate; CMP; CO2; Cu2+; O2; L-Glutamate; D-Lactate; Deoxyribose; Formaldehyde; Fe2+; Enterochelin; Fe-enterobactin; D-Fructose; Fumarate; D-Glucose 1-phosphate; Glycerophosphoglycerol; Alpha-D-Galactose 1-phosphate; D-Galactose; Reduced glutathione; D-Glucuronate; Glycerol 3-phosphate; Glycolate; Guanine; Hydrogen sulfide; Myo-Inositol; L-Lactate; Two linked disacharide pentapeptide murein units (uncrosslinked, middle of chain); Two disacharide linked murein units, pentapeptide crosslinked tetrapeptide (A2pm->D-ala) (middle of chain); Two disacharide linked murein units, pentapeptide corsslinked tripeptide (A2pm->A2pm) (middle of chain); Three linked disacharide pentapeptide murein units (uncrosslinked, middle of chain); Three disacharide linked murein units (pentapeptide crosslinked tetrapeptide (A2pm->D-ala) tetrapeptide corsslinked tetrapeptide (A2pm->D-ala)) (middle of chain); Undecaprenyl-diphospho-N-acetylmuramoyl-(N-acetylglucosamine)-L-ala-D-glu-meso-2,6-diaminopimeloyl-D-ala-D-ala; Undecaprenyl diphosphate; Nitrite; Undecaprenyl diphosphate galactose-rhamnose-mannose-abequose-acetyl; L-Prolinylglycine; Pyridoxine; Sulfate; Ribitol; Spermidine; D-Ribose; Salmochelin-S4-Fe-III; Salmochelin-S4; Shikimate; Sulfur; Trehalose.
Boundary reactions, cytosol, leaves the system: 4-Hydroxy-benzyl alcohol; 5'-deoxyribose; Heme O; Siroheme.